UDP-alpha-D-glucuronate biosynthesis in Prodigiosinella confusarubida

Class: Nucleotide-sugar biosynthesis. Proteins placed by automatic annotation (unreviewed entries).

Sub-pathway: UDP-alpha-D-glucuronate from UDP-alpha-D-glucose
Step 1 of 1: UDP-glucose 6-dehydrogenase (EC 1.1.1.22). Genes: Ser39006_017855 (A0A2I5TMN7)
  UDP-alpha-D-glucose + 2 NAD(+) + H2O = UDP-alpha-D-glucuronate + 2 NADH + 3 H(+) [RHEA:23596]
